# Propanoate metabolism - Nocardia mangyaensis
KEGG pathway nsl00640
Organism: Nocardia mangyaensis (Prokaryotes > Bacteria > Actinomycetota > Nocardia)
Derived from the reference map by orthology, which does not show that the pathway is active here.
Class: Metabolism > Carbohydrate metabolism

Propanoyl-CoA metabolism, propanoyl-CoA => succinyl-CoA (module M00741, complete in this genome):
1) Propanoyl-CoA => (S)-Methylmalonyl-CoA. ATP + Propanoyl-CoA + HCO3- <=> ADP + Orthophosphate + (S)-Methylmalonyl-CoA (R01859, EC 6.4.1.3). Catalysed by acetyl-CoA/propionyl-CoA/long-chain acyl-CoA carboxylase, biotin carboxylase, biotin carboxyl carrier protein: BOX37_04845; acetyl-CoA/propionyl-CoA carboxylase carboxyl transferase subunit: BOX37_07855; propionyl-CoA/long-chain acyl-CoA carboxylase carboxyl transferase subunit: BOX37_04870.
2) (S)-Methylmalonyl-CoA <=> (R)-Methylmalonyl-CoA. (R)-Methylmalonyl-CoA <=> (S)-Methylmalonyl-CoA (R02765, EC 5.1.99.1). Catalysed by methylmalonyl-CoA/ethylmalonyl-CoA epimerase: BOX37_12990, BOX37_25235.
3) (R)-Methylmalonyl-CoA <=> Succinyl-CoA (R00833, EC 5.4.99.2). Catalysed by methylmalonyl-CoA mutase: BOX37_16830, BOX37_16835; methylmalonyl-CoA mutase, N-terminal domain: BOX37_18510; methylmalonyl-CoA mutase, C-terminal domain: BOX37_18505.

Further reactions:
  Propanoyl-CoA <=> Propenoyl-CoA. Propanoyl-CoA + Oxygen <=> Propenoyl-CoA + Hydrogen peroxide (R12356, EC 1.3.3.6). Catalysed by acyl-CoA oxidase: BOX37_15340, BOX37_28235.
  Propenoyl-CoA <=> 3-Hydroxypropionyl-CoA. 3-Hydroxypropionyl-CoA <=> Propenoyl-CoA + H2O (R03045, EC 4.2.1.17). Catalysed by enoyl-CoA hydratase: BOX37_05160, BOX37_22985; 3-hydroxyacyl-CoA dehydrogenase / enoyl-CoA hydratase / 3-hydroxybutyryl-CoA epimerase: BOX37_01270, BOX37_15490.
  3-Oxopropanoate => Acetyl-CoA. 3-Oxopropanoate + CoA + NAD+ <=> Acetyl-CoA + CO2 + NADH + H+ (R00705, EC 1.2.1.18, 1.2.1.27). Catalysed by malonate-semialdehyde dehydrogenase (acetylating) / methylmalonate-semialdehyde dehydrogenase: BOX37_05645, BOX37_21160.
  3-Oxopropanoate => Acetyl-CoA. 3-Oxopropanoate + CoA + NADP+ <=> Acetyl-CoA + CO2 + NADPH + H+ (R00706, EC 1.2.1.18). Catalysed by malonate-semialdehyde dehydrogenase (acetylating) / methylmalonate-semialdehyde dehydrogenase: BOX37_05645, BOX37_21160.
  (Z)-But-2-ene-1,2,3-tricarboxylate <=> (2S,3R)-3-Hydroxybutane-1,2,3-tricarboxylate. (2S,3R)-3-Hydroxybutane-1,2,3-tricarboxylate <=> (Z)-But-2-ene-1,2,3-tricarboxylate + H2O (R04425, EC 4.2.1.99). Catalysed by aconitate hydratase A / 2-methylisocitrate dehydratase: BOX37_18785.
  (2S,3R)-3-Hydroxybutane-1,2,3-tricarboxylate <=> Succinate. (2S,3R)-3-Hydroxybutane-1,2,3-tricarboxylate <=> Pyruvate + Succinate (R00409, EC 4.1.3.30). Catalysed by isocitrate/methylisocitrate lyase: BOX37_29965.
  Propanoyl-CoA <=> Propionyladenylate. Propionyladenylate + CoA <=> AMP + Propanoyl-CoA (R00926, EC 6.2.1.1, 6.2.1.17). Catalysed by acetyl-CoA synthetase: BOX37_01590, BOX37_09230, BOX37_14205, BOX37_21615; propionyl-CoA synthetase: prpE (BOX37_03210).
  Propionyladenylate <=> Propanoate. ATP + Propanoate <=> Diphosphate + Propionyladenylate (R01354, EC 6.2.1.1, 6.2.1.17). Catalysed by acetyl-CoA synthetase: BOX37_01590, BOX37_09230, BOX37_14205, BOX37_21615; propionyl-CoA synthetase: prpE.
  Propanoyl phosphate <=> Propanoyl-CoA. Propanoyl-CoA + Orthophosphate <=> Propanoyl phosphate + CoA (R00921, EC 2.3.1.8). Catalysed by phosphate acetyltransferase: BOX37_30585.
  Thiamin diphosphate + 2-Oxobutanoate => 2-(alpha-Hydroxypropyl)thiamine diphosphate. 2-Oxobutanoate + Thiamin diphosphate <=> 2-(alpha-Hydroxypropyl)thiamine diphosphate + CO2 (R10996, EC 1.2.4.4). Catalysed by 2-oxoisovalerate dehydrogenase E1 component subunit alpha: BOX37_05075; 2-oxoisovalerate dehydrogenase E1 component subunit beta: BOX37_05070; 2-oxoisovalerate dehydrogenase E1 component: BOX37_19005.
  2-(alpha-Hydroxypropyl)thiamine diphosphate + Enzyme N6-(lipoyl)lysine <=> Enzyme N6-(S-propyldihydrolipoyl)lysine + Thiamin diphosphate (R10997, EC 1.2.4.4). Catalysed by 2-oxoisovalerate dehydrogenase E1 component subunit alpha: BOX37_05075; 2-oxoisovalerate dehydrogenase E1 component subunit beta: BOX37_05070; 2-oxoisovalerate dehydrogenase E1 component: BOX37_19005.
  Enzyme N6-(S-propyldihydrolipoyl)lysine => Enzyme N6-(dihydrolipoyl)lysine + Propanoyl-CoA. Propanoyl-CoA + Enzyme N6-(dihydrolipoyl)lysine <=> CoA + Enzyme N6-(S-propyldihydrolipoyl)lysine (R10998, EC 2.3.1.168). Catalysed by 2-oxoisovalerate dehydrogenase E2 component (dihydrolipoyl transacylase): BOX37_05065.
  Enzyme N6-(dihydrolipoyl)lysine => Enzyme N6-(lipoyl)lysine. Enzyme N6-(dihydrolipoyl)lysine + NAD+ <=> Enzyme N6-(lipoyl)lysine + NADH + H+ (R07618, EC 1.8.1.4). Catalysed by dihydrolipoyl dehydrogenase: BOX37_20080, BOX37_30195.
  Propanoate <=> Propanoyl phosphate. ATP + Propanoate <=> ADP + Propanoyl phosphate (R01353, EC 2.7.2.1). Catalysed by acetate kinase: BOX37_30580.
  Propenoyl-CoA => Propanoyl-CoA. Propanoyl-CoA + NADP+ <=> Propenoyl-CoA + NADPH + H+ (R00919, EC 1.3.1.-). Catalysed by acrylyl-CoA reductase (NADPH): BOX37_32145.
  beta-Alanine <=> 3-Oxopropanoate. beta-Alanine + 2-Oxoglutarate <=> 3-Oxopropanoate + L-Glutamate (R00908, EC 2.6.1.19). Catalysed by 4-aminobutyrate aminotransferase: BOX37_12600.
  Acetyl-CoA => Malonyl-CoA. ATP + Acetyl-CoA + HCO3- <=> ADP + Orthophosphate + Malonyl-CoA (R00742, EC 6.4.1.2). Catalysed by acetyl-CoA/propionyl-CoA/long-chain acyl-CoA carboxylase, biotin carboxylase, biotin carboxyl carrier protein: BOX37_04845; acetyl-CoA/propionyl-CoA carboxylase carboxyl transferase subunit: BOX37_07855.
  (S)-Methylmalonate semialdehyde => Propanoyl-CoA. (S)-Methylmalonate semialdehyde + CoA + NAD+ <=> Propanoyl-CoA + CO2 + NADH + H+ (R00935, EC 1.2.1.27). Catalysed by malonate-semialdehyde dehydrogenase (acetylating) / methylmalonate-semialdehyde dehydrogenase: BOX37_05645, BOX37_21160.
  Succinate <=> Succinyl-CoA. ATP + Succinate + CoA <=> ADP + Orthophosphate + Succinyl-CoA (R00405, EC 6.2.1.5). Catalysed by succinyl-CoA synthetase alpha subunit: BOX37_28610; succinyl-CoA synthetase beta subunit: BOX37_28615.

Modules complete in this genome:
  Propanoyl-CoA metabolism, propanoyl-CoA => succinyl-CoA (M00741)
